Organism: Brassica rapa
Source: MapMan bin assignment (PLAZA 5.0)

Genes assigned to this bin (5):
BraA05t22632Z, BraA02t04834Z, BraA10t45148Z, BraA03t09582Z, BraA03t12842Z

MapMan bin: RNA biosynthesis > RNA polymerase II-dependent transcription > transcription co-activation > MEDIATOR complex > other components > component MED26
Identifier: 15.3.4.4.5.2
Parent bin: RNA biosynthesis > RNA polymerase II-dependent transcription > transcription co-activation > MEDIATOR complex > other components
